Organism: Aestuariibaculum marinum. Proteins placed by automatic annotation (unreviewed entries).

Other members. Genes: idi (ICJ85_15450, A0A8J6Q028)

Pathway: dimethylallyl diphosphate biosynthesis (isoprenoid biosynthesis) in Aestuariibaculum marinum.
